Organism: Linum usitatissimum
Source: PlantRegMap

Targets with a motif in a conserved element (54):
Lus10000640.g, Lus10000891.g, Lus10001763.g, Lus10002208.g, Lus10005279.g, Lus10005886.g, Lus10005948.g, Lus10006458.g, Lus10006579.g, Lus10006791.g, Lus10007904.g, Lus10008393.g, Lus10008460.g, Lus10008858.g, Lus10009149.g, Lus10009532.g, Lus10010220.g, Lus10011524.g, Lus10012229.g, Lus10012240.g, Lus10013136.g, Lus10013960.g, Lus10014345.g, Lus10015085.g, Lus10015764.g,
Lus10016195.g, Lus10017902.g, Lus10019002.g, Lus10019047.g, Lus10019298.g, Lus10020225.g, Lus10020759.g, Lus10023206.g, Lus10024472.g, Lus10024897.g, Lus10026846.g, Lus10027056.g, Lus10027958.g, Lus10028495.g, Lus10029351.g, Lus10029449.g, Lus10029760.g, Lus10029875.g, Lus10032155.g, Lus10032157.g, Lus10033970.g, Lus10034038.g, Lus10034106.g, Lus10034472.g, Lus10034950.g,
Lus10036297.g, Lus10040356.g, Lus10041044.g, Lus10042557.g

Regulon: Lus10024140.g targets
